Polypeptide chain elongation in Phytopseudomonas flavescens

Class: Protein biosynthesis. Proteins placed by automatic annotation (unreviewed entries).

Other members. Genes: efp (FHR27_001014, A0A1G8Q172)
